# Acinetobacter lwoffii ED23-35

Carbohydrate-active enzymes of this genome, by CAZy family (locus or protein name [GenBank protein]).
Taxonomy ID: 28090
Lineage: cellular organisms; Bacteria; Pseudomonadati; Pseudomonadota; Gammaproteobacteria; Moraxellales; Moraxellaceae; Acinetobacter
Glycoside Hydrolases (GH) in 14 proteins; GlycosylTransferases (GT) in 18 proteins; Carbohydrate Esterases (CE) in 2 proteins; Carbohydrate-Binding Modules (CBM) in 5 proteins

GH3 (1): ABWED_2694 [UVB01938.1]
GH23 (5): ABWED_0914 [UVB00213.1]; ABWED_1717 [UVB00997.1]; ABWED_1379 [UVB00659.1]; ABWED_0917 [UVB00216.1]; ABWED_0528 [UVA99861.1]
GH23+CBM50+CBM50+CBM50+CBM50+CBM50+CBM50+CBM50+CBM50 (1): ABWED_2169 [UVB01428.1]
GH24 (2): ABWED_2068 [UVB01333.1]; ABWED_1710 [UVB00990.1]
GH25 (1): ABWED_0229 [UVA99573.1]
GH103 (2): ABWED_1061 [UVB00353.1]; ABWED_3132 [UVB02357.1]
GHnc (2): ABWED_1034 [UVB00327.1]; ABWED_1060 [UVB00352.1]
GT2 (4): ABWED_0081 [UVA99434.1]; ABWED_0079 [UVA99432.1]; ABWED_2366 [UVB01621.1]; ABWED_0082 [UVA99435.1]
GT4 (1): ABWED_2612 [UVB01858.1]
GT19 (1): ABWED_1396 [UVB00676.1]
GT20 (1): ABWED_2364 (fragment) [UVB01619.1]
GT25 (1): ABWED_2582 [UVB01832.1]
GT28 (1): ABWED_3024 [UVB02256.1]
GT30 (1): ABWED_3001 [UVB02233.1]
GT51 (3): ABWED_1095 [UVB00386.1]; ABWED_0338 [UVA99675.1]; ABWED_2271 [UVB01527.1]
GT73 (1): ABWED_2580 [UVB01830.1]
GT119 (2): ABWED_1342 [UVB00627.1]; ABWED_0275 [UVA99619.1]
GT126 (1): ABWED_0080 [UVA99433.1]
GTnc (1): ABWED_2581 [UVB01831.1]
CE4 (1): ABWED_1567 [UVB00847.1]
CE11 (1): ABWED_3018 [UVB02250.1]
CBM50 (4): ABWED_1994 [UVB01263.1]; ABWED_2430 [UVB01685.1]; ABWED_0185 [UVA99536.1]; ABWED_0211 [UVA99560.1]